A KEGG organism pathway
Organism: Bordetella parapertussis 12822 (Prokaryotes > Bacteria > Betaproteobacteria > Bordetella)
The steps and any description are KEGG's general ones. This genome's genes are matched to them by orthology.

## Reaction sequence 1 (genes listed for only part of it)
1) L-Glutamate => 4-Aminobutanoate. Reaction R00261. No gene is listed for this step.
2) 4-Aminobutanoate <=> Succinate semialdehyde. 4-Aminobutanoate + 2-Oxoglutarate <=> Succinate semialdehyde + L-Glutamate (R01648, EC 2.6.1.19). Catalysed by 4-aminobutyrate aminotransferase: goaG (BPP2357); 4-aminobutyrate aminotransferase / (S)-3-amino-2-methylpropionate transaminase / 5-aminovalerate transaminase: BPP2431. Alternatively: 4-Aminobutanoate + Pyruvate <=> Succinate semialdehyde + L-Alanine (R10178, EC 2.6.1.96). Catalysed by 4-aminobutyrate---pyruvate transaminase: BPP2424.
3) Succinate semialdehyde => Succinate. Succinate semialdehyde + NAD+ + H2O <=> Succinate + NADH + H+ (R00713, EC 1.2.1.16). Catalysed by succinate-semialdehyde dehydrogenase / glutarate-semialdehyde dehydrogenase: gabD (BPP2356), gabD (BPP0319), gabG (BPP1286), gabD (BPP3160), BPP0040, BPP3851. Alternatively: Succinate semialdehyde + NADP+ + H2O <=> Succinate + NADPH + H+ (R00714, EC 1.2.1.16, 1.2.1.79). Catalysed by succinate-semialdehyde dehydrogenase / glutarate-semialdehyde dehydrogenase: gabD, gabG, BPP0040, BPP3851.

## Reaction sequence 2 (genes listed for only part of it)
1) Acetyl-CoA <=> Acetoacetyl-CoA. 2 Acetyl-CoA <=> CoA + Acetoacetyl-CoA (R00238, EC 2.3.1.9). Catalysed by acetyl-CoA C-acetyltransferase: BPP4216, BPP3805, BPP1744, BPP0608, BPP2344, BPP0541, BPP3146, BPP4361, BPP2819, BPP0658, BPP0572.
2) Acetoacetyl-CoA + Acetyl-CoA => (S)-3-Hydroxy-3-methylglutaryl-CoA. Reaction R01978. No gene is listed for this step.
3) (S)-3-Hydroxy-3-methylglutaryl-CoA => Acetoacetate + Acetyl-CoA. (S)-3-Hydroxy-3-methylglutaryl-CoA <=> Acetyl-CoA + Acetoacetate (R01360, EC 4.1.3.4). Catalysed by hydroxymethylglutaryl-CoA lyase: hmgcL (BPP0239), BPP0508, hmgL (BPP2803), BPP0626.
4) Acetoacetate <=> (R)-3-Hydroxybutanoate. (R)-3-Hydroxybutanoate + NAD+ <=> Acetoacetate + NADH + H+ (R01361, EC 1.1.1.30). Catalysed by 3-hydroxybutyrate dehydrogenase: BPP3441, BPP3638.
5) From the product of step 3: Acetoacetate => Acetone. Reaction R01366. No gene is listed for this step.

## Further reactions
  Acetoacetate <=> Acetoacetyl-CoA. Succinyl-CoA + Acetoacetate <=> Succinate + Acetoacetyl-CoA (R00410, EC 2.8.3.5). Catalysed by 3-oxoacid CoA-transferase subunit A: scoA (BPP0359), BPP3266; 3-oxoacid CoA-transferase subunit B: BPP3265, scoB (BPP0358).
  Succinate <=> Fumarate. Quinone + Succinate <=> Hydroquinone + Fumarate (R02164, EC 1.3.5.1). Catalysed by succinate dehydrogenase flavoprotein subunit: sdhA (BPP3228); succinate dehydrogenase iron-sulfur subunit: sdhB (BPP3227); succinate dehydrogenase cytochrome b subunit: sdhC (BPP3230); succinate dehydrogenase membrane anchor subunit: sdhD (BPP3229).
  (R)-Malate <=> Pyruvate. (R)-Malate + NAD+ <=> Pyruvate + CO2 + NADH + H+ (R00215, EC 1.1.1.83). Catalysed by tartrate dehydrogenase/decarboxylase / D-malate dehydrogenase: BPP4066, BPP2437.
  Pyruvate => (S)-2-Acetolactate. (S)-2-Acetolactate + CO2 <=> 2 Pyruvate (R00226, EC 2.2.1.6). Catalysed by acetolactate synthase I/II/III large subunit: ilvG (BPP1571), BPP4381, BPP0334, ilvG (BPP1210), BPP0829, BPP3371, ilvI (BPP3437), BPP1002; acetolactate synthase I/III small subunit: ilvH (BPP3436).
  Diacetyl => (S)-Acetoin. Diacetyl + NADH + H+ <=> (S)-Acetoin + NAD+ (R09078, EC 1.1.1.304). Catalysed by meso-butanediol dehydrogenase / (S,S)-butanediol dehydrogenase / diacetyl reductase: BPP2296, BPP2784.
  (S)-Acetoin <=> (S,S)-Butane-2,3-diol. (S,S)-Butane-2,3-diol + NAD+ <=> (S)-Acetoin + NADH + H+ (R03707, EC 1.1.1.76). Catalysed by meso-butanediol dehydrogenase / (S,S)-butanediol dehydrogenase / diacetyl reductase: BPP2296, BPP2784.
  Crotonoyl-CoA <=> (S)-3-Hydroxybutanoyl-CoA. (S)-3-Hydroxybutanoyl-CoA <=> Crotonoyl-CoA + H2O (R03026, EC 4.2.1.150, 4.2.1.17). Catalysed by enoyl-CoA hydratase: BPP4144; short-chain-enoyl-CoA hydratase: BPP2105; 3-hydroxyacyl-CoA dehydrogenase / enoyl-CoA hydratase / 3-hydroxybutyryl-CoA epimerase: BPP2343.
  (S)-3-Hydroxybutanoyl-CoA <=> Acetoacetyl-CoA. (S)-3-Hydroxybutanoyl-CoA + NAD+ <=> Acetoacetyl-CoA + NADH + H+ (R01975, EC 1.1.1.35). Catalysed by 3-hydroxyacyl-CoA dehydrogenase / enoyl-CoA hydratase / 3-hydroxybutyryl-CoA epimerase: BPP2343; 3-hydroxyacyl-CoA dehydrogenase: BPP2341, BPP4217.
  (S)-3-Hydroxybutanoyl-CoA <=> Acetoacetyl-CoA. (S)-3-Hydroxybutanoyl-CoA + NADP+ <=> Acetoacetyl-CoA + NADPH + H+ (R01976, EC 1.1.1.157). Catalysed by 3-hydroxybutyryl-CoA dehydrogenase: BPP2104, BPP0416, BPP1372.
  (S)-3-Hydroxybutanoyl-CoA <=> (R)-3-Hydroxybutanoyl-CoA (R03276, EC 5.1.2.3). Catalysed by 3-hydroxyacyl-CoA dehydrogenase / enoyl-CoA hydratase / 3-hydroxybutyryl-CoA epimerase: BPP2343.
  (R)-3-Hydroxybutanoyl-CoA <=> Acetoacetyl-CoA. (R)-3-Hydroxybutanoyl-CoA + NADP+ <=> Acetoacetyl-CoA + NADPH + H+ (R01977, EC 1.1.1.36). Catalysed by acetoacetyl-CoA reductase: phbB (BPP3195).
  (R)-3-Hydroxybutanoyl-CoA <=> Crotonoyl-CoA. (R)-3-Hydroxybutanoyl-CoA <=> Crotonoyl-CoA + H2O (R03027, EC 4.2.1.55). Catalysed by 3-hydroxybutyryl-CoA dehydratase: BPP0943.
  (R)-3-Hydroxybutanoyl-CoA <=> Poly-beta-hydroxybutyrate. n (R)-3-Hydroxybutanoyl-CoA <=> Poly-beta-hydroxybutyrate + n CoA (R04254, EC 2.3.1.304). Catalysed by poly[(R)-3-hydroxyalkanoate] polymerase subunit PhaC: phbC (BPP3196).
  Poly-beta-hydroxybutyrate <=> (R)-3-((R)-3-Hydroxybutanoyloxy)butanoate. Poly-beta-hydroxybutyrate + H2O <=> Poly[(R)-3-hydroxybutanoate]x + (R)-3-((R)-3-Hydroxybutanoyloxy)butanoate (R05118, EC 3.1.1.75). Catalysed by poly(3-hydroxybutyrate) depolymerase: BPP3332.
  4-Hydroxybutanoic acid <=> Succinate semialdehyde. 4-Hydroxybutanoic acid + NAD+ <=> Succinate semialdehyde + NADH + H+ (R01644, EC 1.1.1.61). Catalysed by 4-hydroxybutyrate dehydrogenase: gbd (BPP2084).
  Maleic acid <=> Fumarate (R01087, EC 5.2.1.1). Catalysed by maleate isomerase: BPP0573, BPP0871, BPP2134.
  Succinyl-CoA <=> Succinate. Succinyl-CoA + Acetate <=> Acetyl-CoA + Succinate (R10343, EC 2.8.3.18). Catalysed by succinyl-CoA:acetate CoA-transferase: BPP2411.
  meso-2,3-Butanediol <=> (R)-Acetoin. meso-2,3-Butanediol + NAD+ <=> (R)-Acetoin + NADH + H+ (R10505, EC 1.1.1.-). Catalysed by meso-butanediol dehydrogenase / (S,S)-butanediol dehydrogenase / diacetyl reductase: BPP2296, BPP2784.

## Compounds on the reference map, across all species
Pyruvate; Acetyl-CoA; L-Glutamate; 2-Oxoglutarate; Succinate; Succinyl-CoA; Fumarate; Methanol; Butanoyl-CoA; Acetoacetate; Acetone; Succinate semialdehyde; Butanoic acid; Acetoacetyl-CoA; 4-Aminobutanoate; (S)-3-Hydroxy-3-methylglutaryl-CoA; (R)-Malate; Diacetyl; (R)-Acetoin; Crotonoyl-CoA; 4-Hydroxybutanoic acid; (R)-3-Hydroxybutanoate; (S)-3-Hydroxybutanoyl-CoA; Maleic acid; Butanal; (S)-Acetoin; Propan-2-ol; Vinylacetyl-CoA; Glutaconyl-1-CoA; Butanoylphosphate; 2-Hydroxyglutarate; (R,R)-Butane-2,3-diol; (S,S)-Butane-2,3-diol; 2-Hydroxyglutaryl-CoA; (R)-3-Hydroxybutanoyl-CoA; (R)-3-((R)-3-Hydroxybutanoyloxy)butanoate; (S)-2-Acetolactate; 1-Butanol; Poly-beta-hydroxybutyrate; 3-Butynoate; 3-Butyn-1-al; 3-Butyn-1-ol; 4-Hydroxybutyryl-CoA; Methyl acetate; meso-2,3-Butanediol; Propane; Butane

The pathway described above: Butanoate metabolism - Bordetella parapertussis 12822
KEGG pathway bpa00650
Class: Metabolism > Carbohydrate metabolism

## Related pathways
  Glycolysis / Gluconeogenesis; Citrate cycle (TCA cycle); Alanine, aspartate and glutamate metabolism; Arginine and proline metabolism; Pyruvate metabolism; Vitamin B6 metabolism
